C5-Branched dibasic acid metabolism - Protaetiibacter larvae
KEGG pathway lyk00660
Organism: Protaetiibacter larvae (Prokaryotes > Bacteria > Actinomycetota > Protaetiibacter)
The steps and any description are KEGG's general ones. This genome's genes are matched to them by orthology.
Class: Metabolism > Carbohydrate metabolism

Isoleucine biosynthesis, pyruvate => 2-oxobutanoate (module M00535, partly present)
1) Pyruvate => (R)-2-Methylmalate. Reaction R07399. No gene is listed for this step.
2) (R)-2-Methylmalate <=> 2-Methylmaleate. (R)-2-Methylmalate <=> 2-Methylmaleate + H2O (R03896, EC 4.2.1.35). Catalysed by 3-isopropylmalate/(R)-2-methylmalate dehydratase large subunit: leuC (FLP23_11880); 3-isopropylmalate/(R)-2-methylmalate dehydratase small subunit: leuD (FLP23_11875).
3) 2-Methylmaleate <=> D-erythro-3-Methylmalate. 2-Methylmaleate + H2O <=> D-erythro-3-Methylmalate (R03898, EC 4.2.1.35). Catalysed by 3-isopropylmalate/(R)-2-methylmalate dehydratase large subunit: leuC; 3-isopropylmalate/(R)-2-methylmalate dehydratase small subunit: leuD.
4) D-erythro-3-Methylmalate <=> 2-Oxobutanoate. 2-Oxobutanoate + CO2 + NADH + H+ <=> D-erythro-3-Methylmalate + NAD+ (R00994, EC 1.1.1.85). Catalysed by 3-isopropylmalate dehydrogenase: FLP23_04930, FLP23_05425, FLP23_12130.

Further reactions
* Pyruvate => (S)-2-Acetolactate. (S)-2-Acetolactate + CO2 <=> 2 Pyruvate (R00226, EC 2.2.1.6). Catalysed by acetolactate synthase I/II/III large subunit: FLP23_00030; acetolactate synthase I/III small subunit: ilvN (FLP23_00025).
* Itaconate <=> Itaconyl-CoA. ATP + Itaconate + CoA <=> ADP + Orthophosphate + Itaconyl-CoA (R02404, EC 6.2.1.5). Catalysed by succinyl-CoA synthetase alpha subunit: sucD (FLP23_04340); succinyl-CoA synthetase beta subunit: sucC (FLP23_04335).
